Target: Nfatc3
Organism: Rattus norvegicus (translated from human by orthology)
Identifier: A0A0G2JTY4
Protein name: Nuclear factor of activated T-cells, cytoplasmic 3

Regulation collected from pathway and interaction resources:
Csnk1e acts on Nfatc3 [ACSN, NetworKIN, PhosphoPoint, PhosphoSite; PMID 11980723, 15121840, 16511445, 21233202, 7641885, 17570479, 9630228]
Mapk8 inhibits Nfatc3 [ACSN, ELM, HINT, KEGG, SIGNOR; PMID 10978313, 11274345, 16648474, 23047924, 9374467, 17875713, 14517246]
A0A8I6GCP2 inhibits Nfatc3 [ACSN, HPRD, HPRD-phos, PhosphoPoint, PhosphoSite, SIGNOR, Wang, iPTMnet, phosphoELM; PMID 11980723, 15121840, 16511445, 21233202, 7641885, 9630228]
Csnk1d (Casein kinase I isoform delta) acts on Nfatc3 [ACSN, PhosphoNetworks, PhosphoPoint, PhosphoSite; PMID 11980723, 15121840, 16511445, 21233202, 7641885, 9630228]
Csnk1g1 acts on Nfatc3 [ACSN, PhosphoNetworks, PhosphoPoint, PhosphoSite; PMID 11980723, 15121840, 16511445, 21233202, 7641885, 9630228]
Csnk1g2 acts on Nfatc3 [ACSN, HPRD, PhosphoPoint, PhosphoSite, phosphoELM; PMID 11980723, 15121840, 16511445, 21233202, 7641885, 9630228]
Csnk1g3 acts on Nfatc3 [ACSN, PhosphoPoint, PhosphoSite; PMID 11980723, 15121840, 16511445, 21233202, 7641885, 9630228]
D4A5V8 inhibits (majority of sources) or activates Nfatc3 [ACSN, ELM, HPRD, HPRD-phos, PhosphoNetworks, PhosphoPoint, PhosphoSite, SIGNOR, Wang, iPTMnet, phosphoELM; PMID 10978313, 11274345, 16648474, 23047924, 9374467, 14517246]
Ppp3ca activates Nfatc3 [ELM, KEGG, KEGG-MEDICUS, SIGNOR, SPIKE, Wang; PMID 10860980, 11509611, 16407284, 21880741, 12594826]
Ppp3r1 activates Nfatc3 [ELM, KEGG-MEDICUS, Wang; PMID 10860980, 11509611, 16407284]
Gsk3b inhibits Nfatc3 [NetworKIN, Wang; PMID 17570479]
Map3k1 inhibits Nfatc3 [NCI-PID, Wang; PMID 9630228]
Ppp3cb activates Nfatc3 [KEGG-MEDICUS, SPIKE, Wang; PMID 12594826]
Prkaca activates Nfatc3 [ACSN, PhosphoNetworks, Wang; PMID 10611249]
Signalling regulators without a cited paper, each activates Nfatc3: A0A8I5Y0U5, Ppp3cc [KEGG-MEDICUS, Wang]; A0A8I6A6S0, Akt1, Rps6kb1, Tnni3k [PhosphoNetworks, Wang]; A0A8I6B409, Btk, Calm1, Calm2, Calm2-ps2, Chp1, Chp2, Foxm1, LOC120102456, Prkcz, Ripk3 [Wang]
Signalling regulators without a cited paper, each acts on Nfatc3: Ttbk1, Ttbk2, Vrk1, Vrk2, Vrk3 [HPRD, PhosphoSite, phosphoELM]
A0A0G2JSI8 regulates transcription of Nfatc3 [HTRIdb; PMID 20610535]
Esr1 regulates transcription of Nfatc3 [HTRIdb; PMID 18414489]
Foxm1 induces transcription of Nfatc3 [ExTRI, NTNU.Curated; PMID 17366632]
Foxp3 regulates transcription of Nfatc3 [HTRIdb; PMID 20554955]
Phosphorylation at Ser164 by D4A5V8 [HPRD, KEA, PhosphoNetworks, PhosphoSite, SIGNOR, phosphoELM; PMID 9374467]
Phosphorylation at Ser166 by D4A5V8 [HPRD, KEA, PhosphoSite, SIGNOR, phosphoELM; PMID 9374467]; A0A8I6GCP2 [PhosphoSite]
Phosphorylation at Ser178 by A0A8I6GCP2 [PhosphoSite]
Phosphorylation at Ser181 by A0A8I6GCP2 [PhosphoSite]
Phosphorylation at Ser185 by A0A8I6GCP2 [PhosphoSite]
Phosphorylation at Ser187 by A0A8I6GCP2 [PhosphoSite]
Phosphorylation at Thr205 by A0A8I6GCP2 [HPRD, KEA, PhosphoSite, SIGNOR, phosphoELM; PMID 9630228]; Csnk1d [KEA; PMID 9630228]; Csnk1g1 [KEA; PMID 9630228]; Csnk1g2 [HPRD, KEA, PhosphoSite, phosphoELM; PMID 9630228]; Csnk1e [KEA; PMID 9630228]; Csnk1g3 [KEA; PMID 9630228]; Ttbk2 [HPRD, PhosphoSite, phosphoELM]; Ttbk1 [HPRD, PhosphoSite, phosphoELM]; Vrk1 [HPRD, PhosphoSite, phosphoELM]; Vrk2 [HPRD, PhosphoSite, phosphoELM]; Vrk3 [HPRD, PhosphoSite, phosphoELM]
Phosphorylation at Ser208 by A0A8I6GCP2 [HPRD, KEA, PhosphoSite, SIGNOR, phosphoELM; PMID 9630228]; Csnk1d [KEA; PMID 9630228]; Csnk1g1 [KEA; PMID 9630228]; Csnk1g2 [HPRD, KEA, PhosphoSite, phosphoELM; PMID 9630228]; Csnk1e [KEA; PMID 9630228]; Csnk1g3 [KEA; PMID 9630228]; Ttbk2 [HPRD, PhosphoSite, phosphoELM]; Ttbk1 [HPRD, PhosphoSite, phosphoELM]; Vrk1 [HPRD, PhosphoSite, phosphoELM]; Vrk2 [HPRD, PhosphoSite, phosphoELM]; Vrk3 [HPRD, PhosphoSite, phosphoELM]
Phosphorylation at Thr211 by Csnk1e [KEA; PMID 17570479, 9630228]; A0A8I6GCP2 [HPRD, KEA, PhosphoSite, SIGNOR, phosphoELM; PMID 9630228]; Csnk1d [KEA; PMID 9630228]; Csnk1g1 [KEA; PMID 9630228]; Csnk1g2 [HPRD, KEA, PhosphoSite, phosphoELM; PMID 9630228]; Csnk1g3 [KEA; PMID 9630228]; Ttbk2 [HPRD, PhosphoSite, phosphoELM]; Ttbk1 [HPRD, PhosphoSite, phosphoELM]; Vrk1 [HPRD, PhosphoSite, phosphoELM]; Vrk2 [HPRD, PhosphoSite, phosphoELM]; Vrk3 [HPRD, PhosphoSite, phosphoELM]
Phosphorylation at Ser212 by A0A8I6GCP2 [HPRD, KEA, PhosphoSite, SIGNOR, phosphoELM; PMID 9630228]; Csnk1d [KEA; PMID 9630228]; Csnk1g1 [KEA; PMID 9630228]; Csnk1g2 [HPRD, KEA, PhosphoSite, phosphoELM; PMID 9630228]; Csnk1e [KEA; PMID 9630228]; Csnk1g3 [KEA; PMID 9630228]; Ttbk2 [HPRD, PhosphoSite, phosphoELM]; Ttbk1 [HPRD, PhosphoSite, phosphoELM]; Vrk1 [HPRD, PhosphoSite, phosphoELM]; Vrk2 [HPRD, PhosphoSite, phosphoELM]; Vrk3 [HPRD, PhosphoSite, phosphoELM]
Phosphorylation at Ser216 by A0A8I6GCP2 [HPRD, KEA, PhosphoSite, SIGNOR, phosphoELM; PMID 9630228]; Csnk1d [KEA; PMID 9630228]; Csnk1g1 [KEA; PMID 9630228]; Csnk1g2 [HPRD, KEA, PhosphoSite, phosphoELM; PMID 9630228]; Csnk1e [KEA; PMID 9630228]; Csnk1g3 [KEA; PMID 9630228]; Ttbk2 [HPRD, PhosphoSite, phosphoELM]; Ttbk1 [HPRD, PhosphoSite, phosphoELM]; Vrk1 [HPRD, PhosphoSite, phosphoELM]; Vrk2 [HPRD, PhosphoSite, phosphoELM]; Vrk3 [HPRD, PhosphoSite, phosphoELM]
Binding partners, no direction known: Fos [HPRD, Wang; PMID 9121455]